A KEGG organism pathway
Organism: Tunturiibacter empetritectus (Prokaryotes > Bacteria > Acidobacteriota > Tunturiibacter)
Derived from the reference map by orthology, which does not show that the pathway is active here.
Only part of this genome's gene assignments is listed here.

Genes
- metH (RBB75_19435): 5-methyltetrahydrofolate--homocysteine methyltransferase [K00548; EC 2.1.1.13]
- glyA (RBB75_07370): glycine hydroxymethyltransferase [K00600; EC 2.1.2.1]

Name of this pathway: Folate transport and metabolism - Tunturiibacter empetritectus
KEGG pathway temp04981
Class: Organismal Systems > Digestive system
